GDP-L-fucose biosynthesis via de novo pathway in Prevotella histicola F0411

Class: Nucleotide-sugar biosynthesis. Proteins placed by automatic annotation (unreviewed entries).

Sub-pathway: GDP-L-fucose from GDP-alpha-D-mannose
Step 2 of 2: GDP-L-fucose synthase (EC 1.1.1.271). Genes: fcl (HMPREF9138_01123, G6AG96)
  GDP-beta-L-fucose + NADP(+) = GDP-4-dehydro-alpha-D-rhamnose + NADPH + H(+) [RHEA:18885]
